# mTOR signaling pathway - Anopheles merus
KEGG pathway amer04150
Organism: Anopheles merus (Eukaryotes > Animals > Insects > Diptera)
Derived from the reference map by orthology, which does not show that the pathway is active here.
Only part of this genome's gene assignments is listed here.
Class: Environmental Information Processing > Signal transduction

## Interactions and regulation (reference wiring, genes placed by orthology)
mio group (mio, Nup44A, Wdr24, Wdr59, Sec13, 121592249 [SEH1]) inhibits Iml1/Nprl2/Nprl3.
Iml1/Nprl2/Nprl3 inhibits RagA-B.
121602989 [SLC7A5] binds CD98hc.
AMP activates 121591142 [PRKAA].
121591142 [PRKAA] activates the complex of Tsc1/gig + TBC1d7 by phosphorylation.
121591142 [PRKAA] inhibits Tor by phosphorylation.
The complex of Tsc1/gig + TBC1d7 inhibits Rheb.
Rheb activates Tor.
Tor binds Lst8, raptor and Tti1.
Tor activates CLIP-190, Lpin and S6k by phosphorylation.
Tor inhibits Atg1 by phosphorylation.
S6k activates 121590620 [EIF4B] and RpS6 by phosphorylation.
The complex of Lkb1 + Stlk + 121587697 [CAB39]/121598855 [CAB39] activates 121591142 [PRKAA] by phosphorylation.
Vha55 group (Vha55, Vha44, Vha26, Vha14-1, VhaSFD, 121603577 [ATPeV1A]) activates Lamtor1 group (Lamtor1, Lamtor2, Lamtor4, Lamtor5).
Lamtor1 group activates RagA-B.
RagA-B activates Tor.
121592079 [FNIP2] binds BHD.
The complex of BHD + 121592079 [FNIP2] activates RagA-B.
Skp2 inhibits RagA-B by ubiquitination.
wg group (wg, Wnt6, Wnt4, Wnt10, 121597330 [WNT7]) activates the complex of fz group (fz, fz2, 121595919 [FZD4], 121590408 [FZDN]) + arr.
The complex of fz group + arr activates dsh.
dsh inhibits 121590728 [GSK3B].
121590728 [GSK3B] activates the complex of Tsc1/gig + TBC1d7 by phosphorylation.
fz group binds arr.
IKKbeta inhibits the complex of Tsc1/gig + TBC1d7 by phosphorylation.
121598295 [INS] activates 121598255 [INSR].
121598255 [INSR] activates drk.
drk activates Sos.
Sos activates Ras85D.
Ras85D activates 121593605 [BRAF].
121593605 [BRAF] activates Dsor1 by phosphorylation.
Dsor1 activates rl by phosphorylation.
rl activates 121587709 [RPS6KA] by phosphorylation.
rl inhibits the complex of Tsc1/gig + TBC1d7 by phosphorylation.
121587709 [RPS6KA] inhibits the complex of Tsc1/gig + TBC1d7 by phosphorylation.
Pi3K92E/Pi3K21B activates Phosphatidylinositol-3,4,5-trisphosphate.
Pi3K92E/Pi3K21B activates Tor by phosphorylation.
Phosphatidylinositol-3,4,5-trisphosphate activates Pdk1.
Pdk1 activates Akt by phosphorylation.
Akt inhibits the complex of Tsc1/gig + TBC1d7 by phosphorylation.
Tor binds rictor.
Tor activates Rho1/121602141 [RHOA]/121602887 [RHOA] and 121600585 [PRKCA] by phosphorylation.
rictor binds 121602074 [MAPKAP1].

## Genes
Wnt6 (121597249): wingless-type MMTV integration site family, member 6 [K00445]
121597330: wingless-type MMTV integration site family, member 7 [K00572]
Pi3K92E (121589648): phosphatidylinositol-4,5-bisphosphate 3-kinase catalytic subunit alpha/beta/delta [K00922; EC 2.7.1.153]
Wnt4 (121597454): wingless-type MMTV integration site family, member 9 [K01064]
Wnt10 (121597547): wingless-type MMTV integration site family, member 10 [K01357]
VhaSFD (121595727): V-type H+-transporting ATPase subunit H [K02144]
121603577: V-type H+-transporting ATPase subunit A [K02145; EC 7.1.2.2]
Vha55 (121603600): V-type H+-transporting ATPase subunit B [K02147]
Vha44 (121592769): V-type H+-transporting ATPase subunit C [K02148]
Vha26 (121590805): V-type H+-transporting ATPase subunit E [K02150]
Vha14-1 (121587809): V-type H+-transporting ATPase subunit F [K02151]
dsh (121588586): segment polarity protein dishevelled [K02353]
121595919: frizzled 4 [K02354]
fz2 (121598396): frizzled 5/8 [K02375]
fz (121600631): frizzled 1/7 [K02432]
Pi3K21B (121592513): phosphoinositide-3-kinase regulatory subunit alpha/beta/delta [K02649]
121600585: classical protein kinase C alpha type [K02677; EC 2.7.11.13]
RpS6 (121601920): 40S ribosomal protein S6 [K02991]
arr (121599157): low density lipoprotein receptor-related protein 5/6 [K03068]
121590728: protein kinase shaggy-like [K03083; EC 2.7.11.26]
Sos (121595154): son of sevenless [K03099]
wg (121596166): wingless-type MMTV integration site family, member 1 [K03209]
121590620: eukaryotic translation initiation factor 4B-like isoform X1 [K03258]
eIF4EHP (121590756): eukaryotic translation initiation factor 4E type 2 [K03259]
eIF4E1 (121594309): eukaryotic translation initiation factor 4E isoform X1 [K03259]
Skp2 (121593629): F-box and leucine-rich repeat protein 1 (S-phase kinase-associated protein 2) [K03875]
drk (121598973): growth factor receptor-bound protein 2 [K04364]
121593605: B-Raf proto-oncogene serine/threonine-protein kinase [K04365; EC 2.7.11.1]
Dsor1 (121589954): mitogen-activated protein kinase kinase 1 [K04368; EC 2.7.12.2]
rl (121597756): mitogen-activated protein kinase 1 [K04371; EC 2.7.11.24]
121587709: ribosomal protein S6 kinase 2 beta-like isoform X1 [K04373; EC 2.7.11.1]
Akt (121600181): RAC serine/threonine-protein kinase [K04456; EC 2.7.11.1]
Rho1 (121594850): ras-like GTP-binding protein Rho1 isoform X1 [K04513]
121602141: ras-like GTP-binding protein Rho1 isoform X1 [K04513]
121602887: ras-like GTP-binding protein Rho1 isoform X1 [K04513]
121598295: bombyxin F-1-like isoform X1 [K04526]
121598255: insulin receptor [K04527; EC 2.7.10.1]
S6k (121591930): ribosomal protein S6 kinase beta [K04688; EC 2.7.11.1]
121590408: frizzled [K04690]
Pdk1 (121588870): 3-phosphoinositide dependent protein kinase-1 [K06276; EC 2.7.11.1]
CD98hc (121593381): solute carrier family 3, member 2 [K06519]
121591142: 5'-AMP-activated protein kinase, catalytic alpha subunit [K07198; EC 2.7.11.31]
Tor (121596870): serine/threonine-protein kinase mTOR [K07203; EC 2.7.11.1]
raptor (121596212): regulatory associated protein of mTOR [K07204]
Tsc1 (121587983): tuberous sclerosis 1 [K07206]
gig (121598681): tuberous sclerosis 2 [K07207]
Rheb (121588797): GTP-binding protein Rheb homolog [K07208]
IKKbeta (121596765): inhibitor of nuclear factor kappa-B kinase subunit beta [K07209; EC 2.7.11.10]
Lkb1 (121603410): serine/threonine-protein kinase 11 [K07298; EC 2.7.11.1]
Ras85D (121590048): GTPase HRas [K07827]
Lst8 (121596312): target of rapamycin complex subunit LST8 [K08266]
rictor (121592686): rapamycin-insensitive companion of mTOR [K08267]
Atg1 (121598245): serine/threonine-protein kinase ULK2 [K08269; EC 2.7.11.1]
Stlk (121597063): STE20-related kinase adapter protein alpha [K08271]
121587697: protein Mo25 [K08272]
121598855: protein Mo25-like [K08272]
BHD (121593858): folliculin [K09594]
CLIP-190 (121596847): restin homolog isoform X1 [K10421]
121602989: Y+L amino acid transporter 2-like [K13780]
Sec13 (121589861): protein SEC13 homolog [K14004]
121592249: nucleoporin seh1-like [K14299]
Nup44A (121601397): nucleoporin seh1 [K14299]
Lpin (121593657): phosphatidate phosphatase LPIN [K15728; EC 3.1.3.4]
RagA-B (121588775): Ras-related GTP-binding protein A/B [K16185]
Lamtor5 (121589770): ragulator complex protein LAMTOR5 [K16344]
TBC1d7 (121588818): TBC1 domain family member 7 [K20396]
Lamtor1 (121599817): ragulator complex protein LAMTOR1 [K20397]
Lamtor2 (121591527): ragulator complex protein LAMTOR2 [K20398]
Lamtor4 (121591450): ragulator complex protein LAMTOR4 [K20399]
121592079: folliculin-interacting protein 2 [K20401]
Tti1 (121589055): TELO2-interacting protein 1 homolog isoform X1 [K20403]
Iml1 (121594608): SEA/GATOR complex protein SEA1/DEPDC5 [K20404]
Nprl2 (121596027): nitrogen permease regulator 2 [K20405]
Nprl3 (121600229): nitrogen permease regulator 3 [K20406]
mio (121596078): SEA/GATOR complex protein SEA4/MIOS [K20407]
Wdr24 (121603716): SEA/GATOR complex protein SEA2/WDR24 [K20408]
Wdr59 (121596056): SEA/GATOR complex protein SEA3/WDR59 [K20409]
121602074: stress-activated map kinase-interacting protein 1-like isoform X1 [K20410]
